Lipopolysaccharide biosynthesis in Colwellia chukchiensis

Class: Bacterial outer membrane biogenesis. Proteins placed by automatic annotation (unreviewed entries).

Member: 3-deoxy-8-phosphooctulonate synthase (EC 2.5.1.55). Genes: kdsA (SAMN05216262_101150, A0A1H7GBJ8)
  D-arabinose 5-phosphate + phosphoenolpyruvate + H2O = 3-deoxy-alpha-D-manno-2-octulosonate-8-phosphate + phosphate [RHEA:14053]
Member: Kdo2-lipid IVA acyltransferase (EC 2.3.1.241). Genes: lpxL (SAMN05216262_102101, A0A1H7J4I9)
  an alpha-Kdo-(2->4)-alpha-Kdo-(2->6)-lipid IVA + a fatty acyl-[ACP] = an alpha-Kdo-(2->4)-alpha-Kdo-(2->6)-(acyl)-lipid IVA + holo-[ACP] [RHEA:69396]
